# Novobiocin biosynthesis - Kinneretia aquatilis
KEGG pathway paqa00401
Organism: Kinneretia aquatilis (Prokaryotes > Bacteria > Betaproteobacteria > Roseateles)
Projected from a reference pathway through KEGG orthologs, so not all of it need apply to this organism.
Class: Metabolism > Biosynthesis of other secondary metabolites

Reactions
- L-Tyrosine <=> 3-(4-Hydroxyphenyl)pyruvate. L-Tyrosine + 2-Oxoglutarate <=> 3-(4-Hydroxyphenyl)pyruvate + L-Glutamate (R00734, EC 2.6.1.57, 2.6.1.9). Catalysed by histidinol-phosphate aminotransferase: K9V56_018680, hisC (K9V56_018760); aromatic-amino-acid transaminase: K9V56_001170, K9V56_012505.
- Prephenate => 3-(4-Hydroxyphenyl)pyruvate. Prephenate + NAD+ <=> 3-(4-Hydroxyphenyl)pyruvate + CO2 + NADH + H+ (R01728, EC 1.3.1.12). Catalysed by prephenate dehydrogenase: K9V56_013420.
